# DNA replication - Vibrio chaetopteri
KEGG pathway vck03030
Organism: Vibrio chaetopteri (Prokaryotes > Bacteria > other Gammaproteobacteria > Vibrio)
Genes are placed on KEGG's reference pathway by orthology. The organism may not use every step.
Class: Genetic Information Processing > Replication and repair

[Genes]
* PG915_07100: 3'-5' exonuclease [K02342; EC 2.7.7.7]
* dnaQ (PG915_12885): (GenBank) DNA polymerase III subunit epsilon [K02342; EC 2.7.7.7]
* PG915_15890: 3'-5' exonuclease [K02342; EC 2.7.7.7]
* PG915_18230: 3'-5' exonuclease [K02342; EC 2.7.7.7]
* PG915_18915: exonuclease domain-containing protein [K02342; EC 2.7.7.7]
* PG915_21375: 3'-5' exonuclease [K02342; EC 2.7.7.7]
* dnaE (PG915_04325): (GenBank) DNA polymerase III subunit alpha [K02337; EC 2.7.7.7]
* dnaX (PG915_06005): (GenBank) DNA polymerase III subunit gamma/tau [K02343; EC 2.7.7.7]
* holB (PG915_11330): (GenBank) DNA polymerase III subunit delta' [K02341; EC 2.7.7.7]
* holA (PG915_13040): (GenBank) DNA polymerase III subunit delta [K02340; EC 2.7.7.7]
* PG915_13425: DNA polymerase III subunit psi [K02344; EC 2.7.7.7]
* PG915_14840: DNA polymerase III subunit chi [K02339; EC 2.7.7.7]
* dnaN (PG915_00720): (GenBank) DNA polymerase III subunit beta [K02338; EC 2.7.7.7]
* PG915_02485: replicative DNA helicase [K02314; EC 5.6.2.3]
* dnaG (PG915_14190): (GenBank) DNA primase [K02316; EC 2.7.7.101]
* PG915_14110: single-stranded DNA-binding protein [K03111]
* PG915_24170: single-stranded DNA-binding protein [K03111]
* rnhA (PG915_12890): (GenBank) ribonuclease HI [K03469; EC 3.1.26.4]
* rnhB (PG915_04320): (GenBank) ribonuclease HII [K03470; EC 3.1.26.4]
* polA (PG915_00105): (GenBank) DNA polymerase I [K02335; EC 2.7.7.7]
* ligA (PG915_13010): (GenBank) NAD-dependent DNA ligase LigA [K01972; EC 6.5.1.2]
